Metabolic network seed_Seed198094_1 of Bacillus anthracis: one group of reactions.

- L-Glutamate:ammonia ligase (ADP-forming) (rxn00187): ATP + NH4(+) + L-glutamate => ADP + H(+) + L-glutamine + phosphate [cytoplasm]. Genes: peg.3512
- Undecaprenyl-diphospho-N-acetylmuramoyl-(N-acetylglucosamine)- (rxn03406): ATP + NH4(+) + undecaprenyldiphospho-N-acetyl-(N-acetylglucosaminyl)muramoyl-L-alanyl-D-glutamyl-L-lysyl-D-alanyl-D-alanine => ADP + undecaprenyldiphospho-N-acetyl-(N-acetylglucosaminyl)muramoyl-L-alanyl-D-glutaminyl-L-lysyl-D-alanyl-D-alanine + phosphate [cytoplasm]. Genes: peg.3512
- (R)-Pantoate:beta-alanine ligase (AMP-forming) (rxn01791): ATP + beta-alanine + (R)-pantoate => diphosphate + AMP + H(+) + (R)-pantothenate [cytoplasm]. Genes: peg.1441
- (R)-4'-Phosphopantothenate:L-cysteine ligase (rxn12512): ATP + (R)-4'-phosphopantothenate + L-cysteine => diphosphate + AMP + H(+) + N-[(R)-4-phosphopantothenoyl]-L-cysteine [cytoplasm]. Genes: peg.2693 or peg.3677
- 2-(Formamido)-N1-(5-phosphoribosyl)acetamidine cyclo-ligase (ADP-forming) (rxn02937): 5-amino-1-(5-phospho-beta-D-ribosyl)imidazole + ADP + H(+) + phosphate <=> 2-formamido-N(1)-(5-O-phospho-beta-D-ribosyl)acetamidine + ATP [cytoplasm]. Genes: peg.274
- 10-Formyltetrahydrofolate:L-glutamate ligase (ADP-forming) (rxn01210): (6R)-10-formyltetrahydrofolate + ATP + 2 H(+) + L-glutamate => ADP + (6R)-10-Formyltetrahydropteroyldiglutamate + phosphate [cytoplasm]. Genes: peg.4330
- 7,8-dihydropteroate:L-glutamate ligase (ADP-forming) (rxn01603): ATP + 7,8-dihydropteroate + L-glutamate => ADP + H(+) + 7,8-dihydrofolate + phosphate [cytoplasm]. Genes: peg.4330
- Tetrahydrofolate:L-glutamate gamma-ligase (ADP-forming) (rxn00689): (6S)-5,6,7,8-tetrahydrofolate + ATP + 2 H(+) + L-glutamate => tetrahydrofolyl-poly(glutamic acid) macromolecule + ADP + phosphate [cytoplasm]. Genes: peg.4330
- ATP:lipoate adenylyltransferase (rxn07584): diphosphate + (R)-lipoyl-5'-AMP <=> ATP + (R)-lipoate + H(+) [cytoplasm]. Genes: peg.4087 or peg.5213
- UDP-N-acetylmuramoyl-L-alanyl-D-glutamyl-meso-2,6-diaminoheptanedioate:D-alanyl-D-alanine ligase(ADP-forming) (rxn03164): D-alanyl-D-alanine + ATP + UDP-N-acetyl-alpha-D-muramoyl-L-alanyl-gamma-D-glutamyl-meso-2,6-diaminopimelate => ADP + UDP-N-acetylmuramoyl-L-alanyl-D-glutamyl-6-carboxy-L-lysyl-D-alanyl- D-alanine + phosphate [cytoplasm]. Genes: peg.227
- UDP-N-acetylmuramate:L-alanine ligase (ADP-forming) (rxn02286): L-alanine + UDP-N-acetyl-alpha-D-muramate + ATP => ADP + H(+) + UDP-N-acetyl-alpha-D-muramoyl-L-alanine + phosphate [cytoplasm]. Genes: peg.4564
- Undecaprenyl-diphospho-N-acetylmuramoyl-(N-acetylglucosamine)- (rxn03409): ATP + di-trans,octa-cis-undecaprenyl diphospho-[N-acetyl-alpha-D-glucosaminyl-(1->4)]-N-acetyl-alpha-D-muramoyl-L-alanyl-D-glutamyl-meso-2,6-diaminopimeloyl-D-alanyl-D-alanine + NH4(+) => ADP + undecaprenyldiphospho-N-acetyl-(N-acetyl-D-glucosaminyl)muramoyl-L-alanyl-D-glutaminyl-meso-2,6-diaminopimeloyl-D-alanyl-D-alanine + phosphate [cytoplasm]. Genes: peg.3512
- biotin-carboxyl-carrier-protein:carbon-dioxide ligase (ADP-forming) (rxn06672): hydrogencarbonate + ATP + Holo-[carboxylase] <=> ADP + Carboxybiotin-carboxyl-carrier protein + phosphate [cytoplasm]. Genes: peg.1438 and peg.4064 and peg.4065
- 5-Formyltetrahydrofolate cyclo-ligase (ADP-forming) (rxn01653): (6S)-5-formyl-5,6,7,8-tetrahydrofolate + ATP => ADP + (6R)-5,10-methenyltetrahydrofolate + phosphate [cytoplasm]. Genes: peg.4142
- 5'-Phosphoribosylformylglycinamide:L-glutamine amido-ligase (ADP-forming) (rxn03084): N(2)-formyl-N(1)-(5-phospho-beta-D-ribosyl)glycinamide + ATP + L-glutamine + H2O => ADP + 2-formamido-N(1)-(5-O-phospho-beta-D-ribosyl)acetamidine + H(+) + L-glutamate + phosphate [cytoplasm]. Genes: peg.270 and peg.271 and peg.272
- Xanthosine-5'-phosphate:L-glutamine amido-ligase (AMP-forming) (rxn00917): XMP + ATP + L-glutamine + H2O => GMP + diphosphate + AMP + 2 H(+) + L-glutamate [cytoplasm]. Genes: peg.249
- deamido-NAD+:ammonia ligase (AMP-forming) (rxn00138): deamido-NAD(+) + ATP + NH4(+) => diphosphate + NAD(+) + AMP + H(+) [cytoplasm]. Genes: peg.1831
- (R)-4'-Phosphopantothenate:L-cysteine ligase (rxn09177): CTP + (R)-4'-phosphopantothenate + L-cysteine => CMP + diphosphate + H(+) + N-[(R)-4-phosphopantothenoyl]-L-cysteine [cytoplasm]. Genes: peg.2693 or peg.3677
- 5-Phospho-D-ribosylamine:glycine ligase (ADP-forming) (rxn02895): 5-phospho-beta-D-ribosylamine + ATP + glycine => N(1)-(5-phospho-beta-D-ribosyl)glycinamide + ADP + H(+) + phosphate [cytoplasm]. Genes: peg.277
- UTP:ammonia ligase (ADP-forming) (rxn00410): UTP + ATP + NH4(+) <=> CTP + ADP + 2 H(+) + phosphate [cytoplasm]. Genes: peg.5167
- D-alanine:D-alanine ligase (ADP-forming) (rxn00851): 2 D-alanine + ATP => ADP + D-alanyl-D-alanine + H(+) + phosphate [cytoplasm]. Genes: peg.2400
- biotin:CoA ligase (AMP-forming) (rxn00792): biotinyl-5'-AMP + diphosphate => ATP + biotin + H(+) [cytoplasm]. Genes: peg.1438
- UTP:L-glutamine amido-ligase (ADP-forming) (rxn00412): UTP + ATP + L-glutamine + H2O => CTP + ADP + 2 H(+) + L-glutamate + phosphate [cytoplasm]. Genes: peg.5167
- Formate:tetrahydrofolate ligase (ADP-forming) (rxn00690): (6S)-5,6,7,8-tetrahydrofolate + ATP + formate <=> ADP + (6R)-10-formyltetrahydrofolate + phosphate [cytoplasm]. Genes: peg.1934
- UDP-N-acetylmuramoyl-L-alanyl-D-glutamate:(L)-meso-2,6-diaminoheptanedioate gamma-ligase (ADP-forming) (rxn02011): ATP + UDP-N-acetyl-alpha-D-muramoyl-L-alanyl-D-glutamate + meso-2,6-diaminopimelate => ADP + UDP-N-acetyl-alpha-D-muramoyl-L-alanyl-gamma-D-glutamyl-meso-2,6-diaminopimelate + H(+) + phosphate [cytoplasm]. Genes: peg.5508 or peg.3721
- L-Citrulline:L-aspartate ligase (AMP-forming) (rxn01434): diphosphate + AMP + Argininosuccinic acid <=> L-aspartate + ATP + L-citrulline [cytoplasm]. Genes: peg.4509
- Undecaprenyl-diphospho-N-acetylmuramoyl-(N-acetylglucosamine)-L-alanyl-gamma-D-glutamyl-L-lysyl-D-alanyl-D-alanine:ammonia ligase (ADP-forming) (rxn03407): beta-D-GlcNAc-(1->4)-Mur2Ac(oyl-L-Ala-gamma-D-Glu-L-Lys-D-Ala-D-Ala)-di-trans,octa-cis-undecaprenyl diphosphate + ATP + NH4(+) => ADP + beta-D-GlcNAc-(1->4)-Mur2Ac(oyl-L-Ala-D-isoglutaminyl-L-Lys-D-Ala-D-Ala)-di-trans,octa-cis-undecaprenyl diphosphate + H(+) + phosphate [cytoplasm]. Genes: peg.3512
- UDP-N-acetylmuramoyl-L-alanine:D-glutamate ligase(ADP-forming) (rxn02008): ATP + D-glutamate + UDP-N-acetyl-alpha-D-muramoyl-L-alanine => ADP + UDP-N-acetyl-alpha-D-muramoyl-L-alanyl-D-glutamate + H(+) + phosphate [cytoplasm]. Genes: peg.3719
- L-aspartate:L-glutamine amido-ligase (AMP-forming) (rxn00416): L-aspartate + ATP + L-glutamine + H2O => L-asparagine + diphosphate + AMP + H(+) + L-glutamate [cytoplasm]. Genes: peg.1067 or peg.1610 or peg.2069
- 1-(5-Phosphoribosyl)-5-amino-4-carboxyimidazole:L-aspartate ligase (ADP-forming) (rxn03147): L-aspartate + ATP + 5-amino-1-(5-phospho-D-ribosyl)imidazole-4-carboxylate => (2S)-2-[5-amino-1-(5-phospho-beta-D-ribosyl)imidazole-4-carboxamido]succinate + ADP + 2 H(+) + phosphate [cytoplasm]. Genes: peg.269
- IMP:L-aspartate ligase (GDP-forming) (rxn00838): IMP + GTP + L-aspartate + 2 H(+) => GDP + N6-(1,2-Dicarboxyethyl)-AMP + phosphate [cytoplasm]. Genes: peg.5290
- L-aspartate:ammonia ligase (AMP-forming) (rxn00340): L-aspartate + ATP + NH4(+) => L-asparagine + diphosphate + AMP + H(+) [cytoplasm]. Genes: peg.1659
- hydrogen-carbonate:L-glutamine amido-ligase (ADP-forming, carbamate-phosphorylating) (rxn00414): hydrogencarbonate + 2 ATP + L-glutamine + H2O => 2 ADP + carbamoyl phosphate + 2 H(+) + L-glutamate + phosphate [cytoplasm]. Genes: peg.3694 and peg.3695
- 7,8-Diaminononanoate:carbon-dioxide cyclo-ligase (rxn02277): (7R,8S)-7,8-diammoniononanoate + ATP + CO2 => (4R,5S)-dethiobiotin + ADP + 3 H(+) + phosphate [cytoplasm]. Genes: peg.4001

Group: Ligases: forming carbon-nitrogen bonds (EC 6.3)
